EMBL GEMs Streptomyces thermolilacinus SPC6: PHAs Metabolism
Organism: Streptomyces thermolilacinus SPC6
6 reactions and 1 gene.
The model file names no subsystems; reactions are grouped by the subsystem or pathway that their identifiers have in BiGG, VMH, KEGG or MetaCyc, so a group may be only a fragment of its pathway.

1. 3 Hydroxyacyl ACPCoA Transacylase (3HAACOAT120)
   (R)-3-Hydroxydodecanoyl-[acyl-carrier protein] + CoA <-> Acyl carrier protein + (R)-3-Hydroxydodecanoyl-CoA  (cytosol)

2. 3 Hydroxyacyl ACPCoA Transacylase (3HAACOAT140)
   (R)-3-Hydroxytetradecanoyl-[acyl-carrier protein] + CoA <-> Acyl carrier protein + (R)-3-hydroxytetradecanoyl-coa  (cytosol)

3. 3 Hydroxyacyl ACPCoA Transacylase (3HAACOAT80)
   (R)-3-Hydroxyoctanoyl-[acyl-carrier protein] + CoA <-> Acyl carrier protein + (R)-Hydroxyoctanoyl-CoA  (cytosol)

4. 3R  3 Hydroxyacyl CoANADP oxidoreductase (RHACOAR80), EC 1.1.1.36
   3-Oxooctanoyl-CoA + H+ + NADPH <-> NADP+ + (R)-Hydroxyoctanoyl-CoA  (cytosol)
   Genes: WP_023589824.1

5. 3R  3 Hydroxyacyl CoANADP oxidoreductase (RHACOAR140), EC 1.1.1.36
   3-Oxotetradecanoyl-CoA + H+ + NADPH <-> NADP+ + (R)-3-hydroxytetradecanoyl-coa  (cytosol)
   Genes: WP_023589824.1

6. R  Hydroxyacyl CoANADP oxidoreductase (RHACOAR120)
   3-Oxododecanoyl-CoA + H+ + NADPH <-> NADP+ + (R)-3-Hydroxydodecanoyl-CoA  (cytosol)
   Genes: WP_023589824.1